Organism: Sus scrofa

Ligands in cell-cell communication lists:
- CTHRC1: listed by ConnectomeDB2025; inferred from the human pair; PMID 18606138
- GDF5: listed by ConnectomeDB2025; inferred from the human pair; PMID 15569154
- WNT1: listed by ConnectomeDB2025; inferred from the human pair; PMID 15388793
- WNT11: listed by ConnectomeDB2025; inferred from the human pair; PMID 34911552
- WNT2B: listed by ConnectomeDB2025; inferred from the human pair; PMID 39229119
- WNT3: listed by ConnectomeDB2025; inferred from the human pair; PMID 15388793
- WNT5A: listed by ConnectomeDB2025; inferred from the human pair; PMID 12839624, 16602827, 38780011, 39229119
- WNT5B: listed by ConnectomeDB2025; inferred from the human pair; PMID 38123680
- WNT8A: listed by ConnectomeDB2025; inferred from the human pair; PMID 30060804

Receptor: ROR2